Biotin biosynthesis in Gluconacetobacter azotocaptans

Class: Cofactor biosynthesis. Proteins placed by automatic annotation (unreviewed entries).

Sub-pathway: 7,8-diaminononanoate from 8-amino-7-oxononanoate (SAM route)
Step 1 of 1: adenosylmethionine--8-amino-7-oxononanoate transaminase (EC 2.6.1.62). Genes: bioA (HLH34_13215, A0A7W4JU84)
  (8S)-8-amino-7-oxononanoate + S-adenosyl-L-methionine = S-adenosyl-4-methylsulfanyl-2-oxobutanoate + (7R,8S)-7,8-diammoniononanoate [RHEA:16861]

Sub-pathway: biotin from 7,8-diaminononanoate
Step 1 of 2: dethiobiotin synthase (EC 6.3.3.3). Genes: bioD (HLH34_13230, A0A7W4JU45)
  (7R,8S)-7,8-diammoniononanoate + CO2 + ATP = (4R,5S)-dethiobiotin + ADP + phosphate + 3 H(+) [RHEA:15805]
Step 2 of 2: biotin synthase (EC 2.8.1.6). Genes: bioB (HLH34_16690, A0A7W4JV95)
  (4R,5S)-dethiobiotin + (sulfur carrier)-SH + 2 reduced [2Fe-2S]-[ferredoxin] + 2 S-adenosyl-L-methionine = (sulfur carrier)-H + biotin + 2 5'-deoxyadenosine + 2 L-methionine + 2 oxidized [2Fe-2S]-[ferredoxin] [RHEA:22060]
